Phospholipid metabolism in Prochlorothrix hollandica PCC 9006 = CALU 1027

Class: Lipid metabolism. Proteins placed by automatic annotation (unreviewed entries).

Member: acyl phosphate:glycerol-3-phosphate acyltransferase (EC 2.3.1.275). Genes: plsY (PROH_14480, A0A0M2PSB3)
  an acyl phosphate + sn-glycerol 3-phosphate = a 1-acyl-sn-glycero-3-phosphate + phosphate [RHEA:34075]
